AGORA2 Clostridium bolteae WAL 14578: Glyoxylate and dicarboxylate metabolism
Organism: Clostridium bolteae WAL 14578
8 reactions and 15 genes.

reaction | equation | compartment | EC | gene rule | PMID
FDH: Formate Dehydrogenase | Formate + NAD+ → CO2 + NADH | cytosol | 1.2.1.2 | HMPREF9472_RS23030 | -
GLXO1: Glyoxylate Oxidase | glyoxylate + H2O + NAD+ → 2 H+ + NADH + oxalate(2-) | cytosol | - | HMPREF9472_RS19325 or HMPREF9472_RS27860 | -
GLYCK2: Glycerate Kinase | ATP + D-glycerate → D-Glycerate 2-phosphate + ADP + H+ | cytosol | 2.7.1.165, 2.7.1.31 | HMPREF9472_RS12450 | -
GLYCLTDx: Glycolate dehydrogenase (NAD) | glyoxylate + H+ + NADH → glycolate + NAD+ | cytosol | 1.1.1.26 | HMPREF9472_RS11415 | -
GLYCLTDy: Glycolate Dehydrogenase (NADP) | glyoxylate + H+ + NADPH → glycolate + NADP+ | cytosol | 1.1.1.79 | HMPREF9472_RS11415 or HMPREF9472_RS11415 | -
LCARS: lacaldehyde reductase (S-propane-1,2-diol forming) | H+ + (S)-lactaldehyde + NADH ⇌ (S)-propane-1,2-diol + NAD+ | cytosol | 1.1.1.77 | HMPREF9472_RS28190 | -
PGLYCP: Phosphoglycolate Phosphatase | 2-phosphonatoglycolate(3-) + H2O → glycolate + phosphate | cytosol | 3.1.3.18 | HMPREF9472_RS11510 or HMPREF9472_RS26100 or HMPREF9472_RS05305 | -
TARTD: L(+)-tartrate dehydratase | L-tartrate → H2O + Oxaloacetate | cytosol | 4.2.1.32 | (HMPREF9472_RS24385 or HMPREF9472_RS05825 or HMPREF9472_RS05815) or (HMPREF9472_RS24380 or HMPREF9472_RS05820 or HMPREF9472_RS05830) | -

Genes: HMPREF9472_RS23030, HMPREF9472_RS19325, HMPREF9472_RS27860, HMPREF9472_RS12450, HMPREF9472_RS11415, HMPREF9472_RS28190, HMPREF9472_RS11510, HMPREF9472_RS26100, HMPREF9472_RS05305, HMPREF9472_RS24385, HMPREF9472_RS05825, HMPREF9472_RS05815, HMPREF9472_RS24380, HMPREF9472_RS05820, HMPREF9472_RS05830